Tetrahydrofolate interconversion in Thermomonospora cellulosilytica

Class: One-carbon metabolism. Proteins placed by automatic annotation (unreviewed entries).

Member: glycine hydroxymethyltransferase (EC 2.1.2.1). Genes: glyA (HNR21_006505, A0A7W3N522), glyA (HNR21_005061, A0A7W3RAZ1)
  (6R)-5,10-methylene-5,6,7,8-tetrahydrofolate + glycine + H2O = (6S)-5,6,7,8-tetrahydrofolate + L-serine [RHEA:15481]
Member: methylenetetrahydrofolate reductase (NADH) (EC 1.5.1.54); methylenetetrahydrofolate reductase [NAD(P)H] (EC 1.5.1.20). Genes: HNR21_005502 (A0A7W3N321)
  (6S)-5-methyl-5,6,7,8-tetrahydrofolate + NAD(+) = (6R)-5,10-methylene-5,6,7,8-tetrahydrofolate + NADH + H(+) [RHEA:19821]
Member: methenyltetrahydrofolate cyclohydrolase (EC 3.5.4.9); methylenetetrahydrofolate dehydrogenase (NADP(+)) (EC 1.5.1.5). Genes: folD (HNR21_000067, A0A7W3R6B3)
  (6R)-5,10-methenyltetrahydrofolate + H2O = (6R)-10-formyltetrahydrofolate + H(+) [RHEA:23700]
  (6R)-5,10-methylene-5,6,7,8-tetrahydrofolate + NADP(+) = (6R)-5,10-methenyltetrahydrofolate + NADPH [RHEA:22812]
